N-acetylmuramate degradation in Actinosynnema pretiosum

Class: Amino-sugar metabolism. Proteins placed by automatic annotation (unreviewed entries).

Member: N-acetylmuramic acid 6-phosphate etherase (EC 4.2.1.126). Genes: murQ (CNX65_01270, A0A290YZ93)
  N-acetyl-D-muramate 6-phosphate + H2O = N-acetyl-D-glucosamine 6-phosphate + (R)-lactate [RHEA:26410]
